Organism: Natronoglycomyces albus. Proteins placed by automatic annotation (unreviewed entries).

Member: UDP-N-acetylglucosamine diphosphorylase (EC 2.7.7.23); glucosamine-1-phosphate N-acetyltransferase (EC 2.3.1.157). Genes: glmU (JQS30_04280, A0A895XQZ8)
  N-acetyl-alpha-D-glucosamine 1-phosphate + UTP + H(+) = UDP-N-acetyl-alpha-D-glucosamine + diphosphate [RHEA:13509]
  alpha-D-glucosamine 1-phosphate + acetyl-CoA = N-acetyl-alpha-D-glucosamine 1-phosphate + CoA + H(+) [RHEA:13725]

Pathway: LPS lipid A biosynthesis (bacterial outer membrane biogenesis) in Natronoglycomyces albus.
